One subsystem of Chlorella Ohadii GEM (fayazsoleymani/c_ohadii_GEM), a genome-scale metabolic model of Chlorella ohadii: 5 reactions and 12 genes.

- galactinol + H2O -> D-Galactose + myo-inositol in the cytoplasm. 3-O-alpha-D-Galactosyl-1D-myo-inositol galactohydrolase;, encoded by KAI7846119.1 or KAI7846122.1.
- sucrose + H2O -> D-Glucose + D-Fructose in the cytoplasm. sucrose glucohydrolase, encoded by KAI7840008.1 or KAI7835549.1 or KAI7837976.1 or KAI7842556.1 or KAI7843004.1 or KAI7845366.1. Closed in the default model.
- ITP + D-tagatofuranose 6-phosphate -> IDP + D-tagatofuranose 1,6-bisphosphate in the cytoplasm. ITP:D-tagatose 6-phosphate 1-phosphotransferase, encoded by KAI7843877.1 or KAI7842609.1 or KAI7838960.1 or KAI7844542.1.
- CDP + D-tagatofuranose 1,6-bisphosphate -> D-tagatofuranose 6-phosphate + CTP in the cytoplasm. CTP:D-tagatose 6-phosphate 1-phosphotransferase, encoded by KAI7843877.1 or KAI7842609.1 or KAI7838960.1 or KAI7844542.1.
- D-tagatofuranose 6-phosphate + UTP -> D-tagatofuranose 1,6-bisphosphate + UDP in the cytoplasm. UTP:D-tagatose 6-phosphate 1-phosphotransferase, encoded by KAI7843877.1 or KAI7842609.1 or KAI7838960.1 or KAI7844542.1. Closed in the default model.

Subsystem: Galactose metabolism